Adenosylcobalamin biosynthesis in Rugamonas fusca

Class: Cofactor biosynthesis. Proteins placed by automatic annotation (unreviewed entries).

Sub-pathway: cob(II)yrinate a,c-diamide from sirohydrochlorin (anaerobic route)
Step 10 of 10: cobyrinate a,c-diamide synthase (glutamine-hydrolyzing) (EC 6.3.5.11). Genes: cbiA (H3H36_25825, A0A7W2EMQ4)
  cob(II)yrinate + 2 L-glutamine + 2 ATP + 2 H2O = cob(II)yrinate a,c diamide + 2 L-glutamate + 2 ADP + 2 phosphate + 2 H(+) [RHEA:26289]

Sub-pathway: adenosylcobalamin from cob(II)yrinate a,c-diamide
Step 2 of 7: corrinoid adenosyltransferase (EC 2.5.1.17). Genes: cobO (H3H36_25830, A0A7W2EMR6)
  2 cob(II)yrinate a,c diamide + reduced [electron-transfer flavoprotein] + 2 ATP = 2 adenosylcob(III)yrinate a,c-diamide + 2 triphosphate + oxidized [electron-transfer flavoprotein] + 3 H(+) [RHEA:11528]
  2 cob(II)alamin + reduced [electron-transfer flavoprotein] + 2 ATP = 2 adenosylcob(III)alamin + 2 triphosphate + oxidized [electron-transfer flavoprotein] + 3 H(+) [RHEA:28671]
Step 5 of 7: adenosylcobinamide-phosphate guanylyltransferase (EC 2.7.7.62); adenosylcobinamide kinase (EC 2.7.1.156). Genes: cobU (H3H36_25820, A0A7W2I9P7)
  adenosylcob(III)inamide phosphate + GTP + H(+) = adenosylcob(III)inamide-GDP + diphosphate [RHEA:22712]
  adenosylcob(III)inamide + GTP = adenosylcob(III)inamide phosphate + GDP + H(+) [RHEA:15765]
  adenosylcob(III)inamide + ATP = adenosylcob(III)inamide phosphate + ADP + H(+) [RHEA:15769]
Step 7 of 7: adenosylcobinamide-GDP ribazoletransferase (EC 2.7.8.26). Genes: cobS (H3H36_25855, A0A7W2EMR9)
  alpha-ribazole 5'-phosphate + adenosylcob(III)inamide-GDP = adenosylcob(III)alamin 5'-phosphate + GMP + H(+) [RHEA:23560]
  alpha-ribazole + adenosylcob(III)inamide-GDP = adenosylcob(III)alamin + GMP + H(+) [RHEA:16049]

Not placed at a step:
Member: threonine-phosphate decarboxylase (EC 4.1.1.81). Genes: H3H36_25810 (A0A7W2I9N5)
  O-phospho-L-threonine + H(+) = (R)-1-aminopropan-2-yl phosphate + CO2 [RHEA:11492]
Other members. Genes: cobQ (H3H36_25795, A0A7W2EMS1), cobD (H3H36_08070, A0A7W2I6H7), cobD (H3H36_25815, A0A7W2I9N6)
